A KEGG organism pathway
Organism: Cyprinodon tularosa (White Sands pupfish) (Eukaryotes > Animals > Fishes > other Teleostei)
Derived from the reference map by orthology, which does not show that the pathway is active here.

Reaction sequence 1
(1) N-Acylsphingosine => Galactosylceramide. UDP-alpha-D-galactose + N-Acylsphingosine <=> UDP + Galactosylceramide (R01500, EC 2.4.1.47). Catalysed by ceramide galactosyltransferase: ugt8 (119772592).
(2) Galactosylceramide => Sulfatide. 3'-Phosphoadenylyl sulfate + Galactosylceramide <=> Adenosine 3',5'-bisphosphate + Sulfatide (R04017, EC 2.8.2.11). Catalysed by galactosylceramide sulfotransferase: gal3st1b (119791009), gal3st1a (119786540).
(3) New starting compound: 1-Alkyl-2-acylglycerol => Galactosyl-1-alkyl-2-acylglycerol. 1-Alkyl-2-acylglycerol + UDP-alpha-D-galactose <=> Galactosyl-1-alkyl-2-acylglycerol + UDP (R10804, EC 2.4.1.47). Catalysed by ceramide galactosyltransferase: ugt8.
(4) Galactosyl-1-alkyl-2-acylglycerol => Seminolipid. 3'-Phosphoadenylyl sulfate + Galactosyl-1-alkyl-2-acylglycerol <=> Adenosine 3',5'-bisphosphate + Seminolipid (R10805, EC 2.8.2.11). Catalysed by galactosylceramide sulfotransferase: gal3st1b, gal3st1a.

Further reactions
- 1-(1-Alkenyl)-sn-glycero-3-phosphocholine => sn-Glycero-3-phosphocholine. 1-(1-Alkenyl)-sn-glycero-3-phosphocholine + H2O <=> Aldehyde + sn-Glycero-3-phosphocholine (R02745, EC 3.3.2.2). Catalysed by alkenylglycerophosphocholine hydrolase: tmem86b (119781684).
- sn-Glycero-3-phosphoethanolamine => 1-(1-Alkenyl)-sn-glycero-3-phosphoethanolamine. 1-(1-Alkenyl)-sn-glycero-3-phosphoethanolamine + H2O <=> Aldehyde + sn-Glycero-3-phosphoethanolamine (R03415, EC 3.3.2.2). Catalysed by alkenylglycerophosphocholine hydrolase: tmem86b.
- 1-(1-Alkenyl)-sn-glycero-3-phosphoethanolamine => O-1-Alk-1-enyl-2-acyl-sn-glycero-3-phosphoethanolamine. Acyl-CoA + 1-(1-Alkenyl)-sn-glycero-3-phosphoethanolamine <=> CoA + O-1-Alk-1-enyl-2-acyl-sn-glycero-3-phosphoethanolamine (R04413, EC 2.3.1.121). Catalysed by lysophospholipid acyltransferase: lpcat4 (119794527).
- O-1-Alk-1-enyl-2-acyl-sn-glycero-3-phosphoethanolamine => 1-(1-Alkenyl)-sn-glycero-3-phosphoethanolamine. O-1-Alk-1-enyl-2-acyl-sn-glycero-3-phosphoethanolamine + H2O <=> 1-(1-Alkenyl)-sn-glycero-3-phosphoethanolamine + Carboxylate (R07379, EC 3.1.1.4). Catalysed by secretory phospholipase A2: pla2g1b (119782409), proca1 (119795443), 119783914, 119784418, 119772054, zgc:92162 (119785360), pla2g12a (119779067), 119779342, pla2g12b (119780209), 119773916; phospholipase B1, membrane-associated: plb1 (119775064), 119771571; cytosolic phospholipase A2: zmp:0000000629 (119784228), pla2g4ab (119787730); calcium-independent phospholipase A2: pla2g6 (119796311); HRAS-like suppressor 3: plaat1l (119794636), 119782361, 119782363, 119782364, 119782402, 119796217, rarres3l (119784513).
- 1-(1-Alkenyl)-sn-glycero-3-phosphoethanolamine => 1-(1-Alkenyl)-sn-glycerol. 1-(1-Alkenyl)-sn-glycero-3-phosphoethanolamine + H2O <=> 1-(1-Alkenyl)-sn-glycerol + Ethanolamine phosphate (R07380, EC 3.1.4.-). Catalysed by ectonucleotide pyrophosphatase/phosphodiesterase family member 6: enpp6 (119781937).
- 1-(1-Alkenyl)-sn-glycero-3-phosphoethanolamine => 1-(1-Alkenyl)-sn-glycero-3-phosphate. 1-(1-Alkenyl)-sn-glycero-3-phosphoethanolamine + H2O <=> 1-(1-Alkenyl)-sn-glycero-3-phosphate + Ethanolamine (R07388, EC 3.1.4.39). Catalysed by ectonucleotide pyrophosphatase/phosphodiesterase family member 2: enpp2 (119776461), enpp2l (119779924); lysophospholipase D: gdpd3a (119781771), gdpd1 (119771841).
- O-1-Alk-1-enyl-2-acyl-sn-glycero-3-phosphoethanolamine <=> 1-Alkenyl-2-acylglycerol. O-1-Alk-1-enyl-2-acyl-sn-glycero-3-phosphoethanolamine + CMP <=> 1-Alkenyl-2-acylglycerol + CDP-ethanolamine (R07384, EC 2.7.8.1). Catalysed by ethanolaminephosphotransferase: selenoi (119784149); choline/ethanolamine phosphotransferase: cept1b (119780710).
- O-1-Alk-1-enyl-2-acyl-sn-glycero-3-phosphoethanolamine => 2-Acyl-1-(1-alkenyl)-sn-glycero-3-phosphate. O-1-Alk-1-enyl-2-acyl-sn-glycero-3-phosphoethanolamine + H2O <=> 2-Acyl-1-(1-alkenyl)-sn-glycero-3-phosphate + Ethanolamine (R07385, EC 3.1.4.4). Catalysed by phospholipase D1/2: pld1a (119788173), pld2 (119789581), pld1b (119796062); phospholipase D3/4: 119789562, pld7 (119797273), pld3 (119778753).
- 1-Alkyl-2-acetyl-sn-glycerol => 2-Acetyl-1-alkyl-sn-glycero-3-phosphocholine. CDP-choline + 1-Alkyl-2-acetyl-sn-glycerol <=> CMP + 2-Acetyl-1-alkyl-sn-glycero-3-phosphocholine (R04321, EC 2.7.8.2). Catalysed by diacylglycerol cholinephosphotransferase: chpt1 (119776900); choline/ethanolamine phosphotransferase: cept1b.
- 2-Acetyl-1-alkyl-sn-glycero-3-phosphocholine => 1-Organyl-2-lyso-sn-glycero-3-phosphocholine. 2-Acetyl-1-alkyl-sn-glycero-3-phosphocholine + H2O <=> 1-Organyl-2-lyso-sn-glycero-3-phosphocholine + Acetate (R04452, EC 3.1.1.47). Catalysed by platelet-activating factor acetylhydrolase: pla2g7 (119798914); platelet-activating factor acetylhydrolase IB subunit alpha: 119782812, 119794010; platelet-activating factor acetylhydrolase IB subunit beta/gamma: pafah1b3 (119783046), pafah1b2 (119790975).
- 1-Organyl-2-lyso-sn-glycero-3-phosphocholine => 2-Acetyl-1-alkyl-sn-glycero-3-phosphocholine. Acetyl-CoA + 1-Organyl-2-lyso-sn-glycero-3-phosphocholine <=> CoA + 2-Acetyl-1-alkyl-sn-glycero-3-phosphocholine (R03437, EC 2.3.1.67). Catalysed by lysophosphatidylcholine acyltransferase / lyso-PAF acetyltransferase: lpcat2 (119795123), 119791334, lpcat1 (119792942); lysophospholipid acyltransferase: lpcat4.
- 1-Organyl-2-lyso-sn-glycero-3-phosphocholine => 1-Radyl-2-acyl-sn-glycero-3-phosphocholine. Acyl-CoA + 1-Organyl-2-lyso-sn-glycero-3-phosphocholine <=> CoA + 1-Radyl-2-acyl-sn-glycero-3-phosphocholine (R03438, EC 2.3.1.23). Catalysed by lysophosphatidylcholine acyltransferase / lyso-PAF acetyltransferase: lpcat2, 119791334, lpcat1.
- 1-Radyl-2-acyl-sn-glycero-3-phosphocholine => 1-Organyl-2-lyso-sn-glycero-3-phosphocholine. 1-Radyl-2-acyl-sn-glycero-3-phosphocholine + H2O <=> 1-Organyl-2-lyso-sn-glycero-3-phosphocholine + Carboxylate (R07387, EC 3.1.1.4). Catalysed by secretory phospholipase A2: pla2g1b, proca1, 119783914, 119784418, 119772054, zgc:92162, pla2g12a, 119779342, pla2g12b, 119773916; phospholipase B1, membrane-associated: plb1, 119771571; cytosolic phospholipase A2: zmp:0000000629, pla2g4ab; calcium-independent phospholipase A2: pla2g6; HRAS-like suppressor 3: plaat1l, 119782361, 119782363, 119782364, 119782402, 119796217, rarres3l.
- 2-Acyl-1-alkyl-sn-glycero-3-phosphate => 1-Alkyl-2-acylglycerol. 2-Acyl-1-alkyl-sn-glycero-3-phosphate + H2O <=> 1-Alkyl-2-acylglycerol + Orthophosphate (R04162, EC 3.1.3.4). Catalysed by phospholipid phosphatase: plpp2b (119794277), plpp2a (119775715), plpp1a (119776550), ppap2d (119785322), 119798021, plpp3 (119772358), 119798598, 119779300.
- 1-Alkyl-2-acylglycerol => 1-Alkyl-2-acylglycerophosphoethanolamine. CDP-ethanolamine + 1-Alkyl-2-acylglycerol <=> CMP + 1-Alkyl-2-acylglycerophosphoethanolamine (R06364, EC 2.7.8.1). Catalysed by ethanolaminephosphotransferase: selenoi; choline/ethanolamine phosphotransferase: cept1b.
- 1-Alkyl-2-acylglycerophosphoethanolamine => O-1-Alk-1-enyl-2-acyl-sn-glycero-3-phosphoethanolamine. 1-Alkyl-2-acylglycerophosphoethanolamine + 2 Ferrocytochrome b5 + Oxygen + 2 H+ <=> O-1-Alk-1-enyl-2-acyl-sn-glycero-3-phosphoethanolamine + 2 Ferricytochrome b5 + 2 H2O (R04571, EC 1.14.19.77). Catalysed by plasmanylethanolamine desaturase: peds1a (119789137), peds1b (119799408).
- 1-Alkyl-2-acylglycerol => 1-Radyl-2-acyl-sn-glycero-3-phosphocholine. 1-Alkyl-2-acylglycerol + CDP-choline <=> 1-Radyl-2-acyl-sn-glycero-3-phosphocholine + CMP (R07389, EC 2.7.8.2). Catalysed by diacylglycerol cholinephosphotransferase: chpt1; choline/ethanolamine phosphotransferase: cept1b.
- Acylglycerone phosphate => O-Alkylglycerone phosphate. Acylglycerone phosphate + Long-chain alcohol <=> O-Alkylglycerone phosphate + Long-chain acid anion (R04311, EC 2.5.1.26). Catalysed by alkyldihydroxyacetonephosphate synthase: agps (119780248).

Compounds on the reference map, across all species
sn-Glycero-3-phosphocholine; Plasmenylcholine; sn-Glycero-3-phosphoethanolamine; 2-Acetyl-1-alkyl-sn-glycero-3-phosphate; 1-Alkyl-sn-glycerol; 1-Alkyl-2-acylglycerol; Acylglycerone phosphate; 1-Alkenyl-2-acylglycerol; O-Alkylglycerone phosphate; 1-Alkyl-2-acetyl-sn-glycerol; 1-Alkyl-sn-glycero-3-phosphate; 1-Organyl-2-lyso-sn-glycero-3-phosphocholine; 1-O-Alkyl-2-acetyl-3-acyl-sn-glycerol; 1-Alkyl-2-acylglycerophosphoethanolamine; 1-(1-Alkenyl)-sn-glycero-3-phosphocholine; 2-Acetyl-1-alkyl-sn-glycero-3-phosphocholine; 1-(1-Alkenyl)-sn-glycero-3-phosphoethanolamine; O-1-Alk-1-enyl-2-acyl-sn-glycero-3-phosphoethanolamine; 1-Radyl-2-acyl-sn-glycero-3-phosphocholine; 2-Acyl-1-alkyl-sn-glycero-3-phosphate; 1-(1-Alkenyl)-sn-glycerol; 1-(1-Alkenyl)-sn-glycero-3-phosphate; 2-Acyl-1-(1-alkenyl)-sn-glycero-3-phosphate; Seminolipid; Galactosyl-1-alkyl-2-acylglycerol

This pathway is Ether lipid metabolism - Cyprinodon tularosa (White Sands pupfish).
KEGG pathway ctul00565
Class: Metabolism > Lipid metabolism

Modules complete in this genome
- Sulfoglycolipids biosynthesis, ceramide/1-alkyl-2-acylglycerol => sulfatide/seminolipid (M00067)

Related pathways
- Glycerophospholipid metabolism
